# Taurine and hypotaurine metabolism - Propionibacterium australiense
KEGG pathway paus00430
Organism: Propionibacterium australiense (Prokaryotes > Bacteria > Actinomycetota > Propionibacterium)
Derived from the reference map by orthology, which does not show that the pathway is active here.
Class: Metabolism > Metabolism of other amino acids

## Phosphate acetyltransferase-acetate kinase pathway, acetyl-CoA => acetate (module M00579, complete in this genome)
1) Acetyl-CoA <=> Acetyl phosphate. Acetyl-CoA + Orthophosphate <=> CoA + Acetyl phosphate (R00230, EC 2.3.1.8). Catalysed by phosphate acetyltransferase: pta (NCTC13651_00087).
2) Acetyl phosphate <=> Acetate. ATP + Acetate <=> ADP + Acetyl phosphate (R00315, EC 2.7.2.1). Catalysed by acetate kinase: ackA (NCTC13651_00088).

## Further reactions
* L-Cysteate => Taurine. L-Cysteate <=> Taurine + CO2 (R01682, EC 4.1.1.15). Catalysed by glutamate decarboxylase: gadB (NCTC13651_02548).
* L-Alanine <=> Pyruvate. L-Alanine + NAD+ + H2O <=> Pyruvate + Ammonia + NADH + H+ (R00396, EC 1.4.1.1). Catalysed by alanine dehydrogenase: ald (NCTC13651_00844).
* 3-Sulfino-L-alanine => Hypotaurine. 3-Sulfino-L-alanine <=> Hypotaurine + CO2 (R02466, EC 4.1.1.15). Catalysed by glutamate decarboxylase: gadB.

## Modules complete in this genome
* Phosphate acetyltransferase-acetate kinase pathway, acetyl-CoA => acetate (M00579)
